# Ribosome - Fusobacterium polymorphum
KEGG pathway fpol03010
Organism: Fusobacterium polymorphum (Prokaryotes > Bacteria > Fusobacteriota > Fusobacterium)
Derived from the reference map by orthology, which does not show that the pathway is active here.
Class: Genetic Information Processing > Translation

Genes:
- rpsA (ERS445057_00272): 70 kDa antigen [K02945]
- rpsB (ERS445057_00437): 30S ribosomal protein S2 [K02967]
- rpsC (ERS445057_00414): BS2 [K02982]
- rpsD (ERS445057_00905): 30S ribosomal protein S4 [K02986]
- rpsE (ERS445057_00425): 30S ribosomal protein S5 [K02988]
- rpsF (ERS445057_00401): BS9 [K02990]
- rpsG (ERS445057_02150): RRP-S7 [K02992]
- rpsH (ERS445057_00422): 30S ribosomal protein S8 [K02994]
- rpsI (ERS445057_00786): BS10 [K02996]
- rpsJ (ERS445057_00407): BS13 [K02946]
- rpsK (ERS445057_00904): 30S ribosomal protein S11 [K02948]
- rpsL (ERS445057_02151): 30S ribosomal protein S12 [K02950]
- rpsM (ERS445057_00903): BS14 [K02952]
- rpsN (ERS445057_00421): 30S ribosomal protein S14 [K02954]
- rpsO (ERS445057_00148): BS18 [K02956]
- rpsP (ERS445057_02016): 30S ribosomal protein S16 [K02959]
- rpsQ (ERS445057_00417): BS16 [K02961]
- rpsR (ERS445057_00402): 30S ribosomal protein S18 [K02963]
- rpsS (ERS445057_00412): 30S ribosomal protein S19 [K02965]
- rpsT (ERS445057_00479): 30S ribosomal protein S20 [K02968]
- rplA (ERS445057_00082): 50S ribosomal protein L1 [K02863]
- rplB (ERS445057_00411): L3 [K02886]
- rplC (ERS445057_00408): 50S ribosomal protein L3 [K02906]
- rplD (ERS445057_00409): 50S ribosomal protein L4 [K02926]
- rplE (ERS445057_00420): 50S ribosomal protein L5 [K02931]
- rplF (ERS445057_00423): 50S ribosomal protein L6 [K02933]
- rplL (ERS445057_00085): 50S ribosomal protein L7/L12 [K02935]
- rplI (ERS445057_00551): BL17 [K02939]
- rplJ (ERS445057_00084): 50S ribosomal protein L10 [K02864]
- rplK (ERS445057_00081): 50S ribosomal protein L11 [K02867]
- rplM (ERS445057_00785): 50S ribosomal protein L13 [K02871]
- rplN (ERS445057_00418): 50S ribosomal protein L14 [K02874]
- rplO (ERS445057_00427): 50S ribosomal protein L15 [K02876]
- rplP (ERS445057_00415): 50S ribosomal protein L16 [K02878]
- rplQ (ERS445057_00907): 50S ribosomal protein L17 [K02879]
- rplR (ERS445057_00424): BL22 [K02881]
- rplS (ERS445057_01913): 50S ribosomal protein L19 [K02884]
- rplT (ERS445057_00780): 50S ribosomal protein L20 [K02887]
- rplU (ERS445057_01079): 50S ribosomal protein L21 [K02888]
- rplV (ERS445057_00413): 50S ribosomal protein L22 [K02890]
- rplW (ERS445057_00410): 50S ribosomal protein L23 [K02892]
- rplX (ERS445057_00419): 50S ribosomal protein L24 [K02895]
- rpmA (ERS445057_01077): 50S ribosomal protein L27 [K02899]
- rpmB (ERS445057_02042): 50S ribosomal protein L28 [K02902]
- rpmC (ERS445057_00416): 50S ribosomal protein L29 [K02904]
- rpmD (ERS445057_00426): 50S ribosomal protein L30 [K02907]
- rpmE2 (ERS445057_01816): 50S ribosomal protein L31 type B [K02909]
- rpmF (ERS445057_01967): 50S ribosomal protein L32 [K02911]
- rpmG2 (ERS445057_00077): 50S ribosomal protein L33 2 [K02913]
- rpmH (ERS445057_02385): 50S ribosomal protein L34 [K02914]
- rpmI (ERS445057_00781): Ribosomal protein A [K02916]
- rpmJ (ERS445057_00902): Ribosomal protein B [K02919]
